Fatty acid biosynthesis - Pseudooceanicola antarcticus S2H3
KEGG pathway panf00061
Organism: Pseudooceanicola antarcticus S2H3
Genes are placed on KEGG's reference pathway by orthology. The organism may not use every step.
Only part of this genome's gene assignments is listed here.
Class: Metabolism > Lipid metabolism

[Reactions]
  Acetyl-[acyl-carrier protein] + Malonyl-[acyl-carrier protein] => Acetoacetyl-[acp]. Acetyl-[acyl-carrier protein] + Malonyl-[acyl-carrier protein] <=> Acetoacetyl-[acp] + CO2 + Acyl-carrier protein (R04355, EC 2.3.1.179, 2.3.1.41). Catalysed by 3-oxoacyl-[acyl-carrier-protein] synthase I: fabB (PspS2H3_30450); 3-oxoacyl-[acyl-carrier-protein] synthase II: fabF (PspS2H3_11390).
  (3R)-3-Hydroxybutanoyl-[acyl-carrier protein] <=> But-2-enoyl-[acyl-carrier protein]. (3R)-3-Hydroxybutanoyl-[acyl-carrier protein] <=> But-2-enoyl-[acyl-carrier protein] + H2O (R04428, EC 4.2.1.59). Catalysed by 3-hydroxyacyl-[acyl-carrier protein] dehydratase / trans-2-decenoyl-[acyl-carrier protein] isomerase: fabA (PspS2H3_30460).
  Butyryl-[acp] + Malonyl-[acyl-carrier protein] => 3-Oxohexanoyl-[acp]. Butyryl-[acp] + Malonyl-[acyl-carrier protein] <=> 3-Oxohexanoyl-[acp] + CO2 + Acyl-carrier protein (R04952, EC 2.3.1.179, 2.3.1.41). Catalysed by 3-oxoacyl-[acyl-carrier-protein] synthase I: fabB; 3-oxoacyl-[acyl-carrier-protein] synthase II: fabF.
  (3R)-3-Hydroxyhexanoyl-[acyl-carrier protein] <=> trans-Hex-2-enoyl-[acp]. (3R)-3-Hydroxyhexanoyl-[acyl-carrier protein] <=> trans-Hex-2-enoyl-[acp] + H2O (R04954, EC 4.2.1.59). Catalysed by 3-hydroxyacyl-[acyl-carrier protein] dehydratase / trans-2-decenoyl-[acyl-carrier protein] isomerase: fabA.
  Hexanoyl-[acp] + Malonyl-[acyl-carrier protein] => 3-Oxooctanoyl-[acp]. Hexanoyl-[acp] + Malonyl-[acyl-carrier protein] <=> 3-Oxooctanoyl-[acp] + CO2 + Acyl-carrier protein (R04957, EC 2.3.1.179, 2.3.1.41). Catalysed by 3-oxoacyl-[acyl-carrier-protein] synthase I: fabB; 3-oxoacyl-[acyl-carrier-protein] synthase II: fabF.
  (3R)-3-Hydroxyoctanoyl-[acyl-carrier protein] <=> trans-Oct-2-enoyl-[acp]. (3R)-3-Hydroxyoctanoyl-[acyl-carrier protein] <=> trans-Oct-2-enoyl-[acp] + H2O (R04537, EC 4.2.1.59). Catalysed by 3-hydroxyacyl-[acyl-carrier protein] dehydratase / trans-2-decenoyl-[acyl-carrier protein] isomerase: fabA.
  Octanoyl-[acp] + Malonyl-[acyl-carrier protein] => 3-Oxodecanoyl-[acp]. Octanoyl-[acp] + Malonyl-[acyl-carrier protein] <=> 3-Oxodecanoyl-[acp] + CO2 + Acyl-carrier protein (R04960, EC 2.3.1.179, 2.3.1.41). Catalysed by 3-oxoacyl-[acyl-carrier-protein] synthase I: fabB; 3-oxoacyl-[acyl-carrier-protein] synthase II: fabF.
  (3R)-3-Hydroxydecanoyl-[acyl-carrier protein] <=> trans-Dec-2-enoyl-[acp]. (3R)-3-Hydroxydecanoyl-[acyl-carrier protein] <=> trans-Dec-2-enoyl-[acp] + H2O (R04535, EC 4.2.1.59). Catalysed by 3-hydroxyacyl-[acyl-carrier protein] dehydratase / trans-2-decenoyl-[acyl-carrier protein] isomerase: fabA.
  Decanoyl-[acp] + Malonyl-[acyl-carrier protein] => 3-Oxododecanoyl-[acp]. Decanoyl-[acp] + Malonyl-[acyl-carrier protein] <=> 3-Oxododecanoyl-[acp] + CO2 + Acyl-carrier protein (R04963, EC 2.3.1.179, 2.3.1.41). Catalysed by 3-oxoacyl-[acyl-carrier-protein] synthase I: fabB; 3-oxoacyl-[acyl-carrier-protein] synthase II: fabF.
  (3R)-3-Hydroxydodecanoyl-[acyl-carrier protein] <=> trans-Dodec-2-enoyl-[acp]. (3R)-3-Hydroxydodecanoyl-[acyl-carrier protein] <=> trans-Dodec-2-enoyl-[acp] + H2O (R04965, EC 4.2.1.59). Catalysed by 3-hydroxyacyl-[acyl-carrier protein] dehydratase / trans-2-decenoyl-[acyl-carrier protein] isomerase: fabA.
  Dodecanoyl-[acyl-carrier protein] + Malonyl-[acyl-carrier protein] => 3-Oxotetradecanoyl-[acp]. Dodecanoyl-[acyl-carrier protein] + Malonyl-[acyl-carrier protein] <=> 3-Oxotetradecanoyl-[acp] + CO2 + Acyl-carrier protein (R04726, EC 2.3.1.179, 2.3.1.41). Catalysed by 3-oxoacyl-[acyl-carrier-protein] synthase I: fabB; 3-oxoacyl-[acyl-carrier-protein] synthase II: fabF.
  (3R)-3-Hydroxytetradecanoyl-[acyl-carrier protein] <=> trans-Tetradec-2-enoyl-[acp]. (3R)-3-Hydroxytetradecanoyl-[acyl-carrier protein] <=> trans-Tetradec-2-enoyl-[acp] + H2O (R04568, EC 4.2.1.59). Catalysed by 3-hydroxyacyl-[acyl-carrier protein] dehydratase / trans-2-decenoyl-[acyl-carrier protein] isomerase: fabA.
  Tetradecanoyl-[acp] + Malonyl-[acyl-carrier protein] => 3-Oxohexadecanoyl-[acp]. Tetradecanoyl-[acp] + Malonyl-[acyl-carrier protein] <=> 3-Oxohexadecanoyl-[acp] + CO2 + Acyl-carrier protein (R04968, EC 2.3.1.179, 2.3.1.41). Catalysed by 3-oxoacyl-[acyl-carrier-protein] synthase I: fabB; 3-oxoacyl-[acyl-carrier-protein] synthase II: fabF.
  (3R)-3-Hydroxypalmitoyl-[acyl-carrier protein] <=> trans-Hexadec-2-enoyl-[acp]. (3R)-3-Hydroxypalmitoyl-[acyl-carrier protein] <=> trans-Hexadec-2-enoyl-[acp] + H2O (R04544, EC 4.2.1.59). Catalysed by 3-hydroxyacyl-[acyl-carrier protein] dehydratase / trans-2-decenoyl-[acyl-carrier protein] isomerase: fabA.
  Acetyl-CoA <=> Malonyl-CoA. ATP + Acetyl-CoA + HCO3- <=> ADP + Orthophosphate + Malonyl-CoA (R00742, EC 6.4.1.2). Catalysed by acetyl-CoA carboxylase, biotin carboxylase subunit: accC (PspS2H3_05700); acetyl-CoA carboxylase carboxyl transferase subunit beta: accD (PspS2H3_32220).
  Acyl-[acyl-carrier protein] + Malonyl-[acyl-carrier protein] => 3-Oxoacyl-[acyl-carrier protein]. Acyl-[acyl-carrier protein] + Malonyl-[acyl-carrier protein] <=> 3-Oxoacyl-[acyl-carrier protein] + CO2 + Acyl-carrier protein (R02768, EC 2.3.1.179, 2.3.1.41). Catalysed by 3-oxoacyl-[acyl-carrier-protein] synthase I: fabB; 3-oxoacyl-[acyl-carrier-protein] synthase II: fabF.
  (3R)-3-Hydroxyacyl-[acyl-carrier protein] <=> trans-2,3-Dehydroacyl-[acyl-carrier protein]. (3R)-3-Hydroxyacyl-[acyl-carrier protein] <=> trans-2,3-Dehydroacyl-[acyl-carrier protein] + H2O (R10208, EC 4.2.1.59). Catalysed by 3-hydroxyacyl-[acyl-carrier protein] dehydratase / trans-2-decenoyl-[acyl-carrier protein] isomerase: fabA.
  Hexadecanoyl-[acp] + Malonyl-[acyl-carrier protein] => 3-Oxostearoyl-[acp]. Hexadecanoyl-[acp] + Malonyl-[acyl-carrier protein] <=> 3-Oxostearoyl-[acp] + Acyl-carrier protein + CO2 (R07762, EC 2.3.1.179, 2.3.1.41). Catalysed by 3-oxoacyl-[acyl-carrier-protein] synthase I: fabB; 3-oxoacyl-[acyl-carrier-protein] synthase II: fabF.
  trans-Dec-2-enoyl-[acp] <=> cis-Dec-3-enoyl-[acp] (R07639, EC 5.3.3.14). Catalysed by 3-hydroxyacyl-[acyl-carrier protein] dehydratase / trans-2-decenoyl-[acyl-carrier protein] isomerase: fabA.
